O-Antigen repeat unit biosynthesis - Sphaerospermopsis torques-reginae
KEGG pathway stoq00542
Organism: Sphaerospermopsis torques-reginae (Prokaryotes > Bacteria > Cyanobacteriota > Sphaerospermopsis)
The steps and any description are KEGG's general ones. This genome's genes are matched to them by orthology.
Only part of this genome's gene assignments is listed here.
Class: Metabolism > Glycan biosynthesis and metabolism

O-antigen is a repetitive glycan polymer synthesized as the most variable part in the lipopolysaccharide (LPS) biosynthesis (map00541). Structural diversity of O-antigen repeat units results from genetic diversity as summarized here for completely sequenced Escherichia coli genomes, many of which are for pathogenic strains.

Genes:
K2F26_22530: undecaprenyl/decaprenyl-phosphate alpha-N-acetylglucosaminyl 1-phosphate transferase [K02851; EC 2.7.8.33, 2.7.8.35]
